Organism: Camellia sinensis. Proteins placed by automatic annotation (unreviewed entries).

Member: ribonucleoside-diphosphate reductase (EC 1.17.4.1). Genes: HYC85_006145 (A0A7J7HKR3), HYC85_001577 (A0A7J7I884)
  a 2'-deoxyribonucleoside 5'-diphosphate + [thioredoxin]-disulfide + H2O = a ribonucleoside 5'-diphosphate + [thioredoxin]-dithiol [RHEA:23252]

Pathway: DNA replication (genetic information processing) in Camellia sinensis.
